Nutrient uptake > sulfur assimilation > sulfate assimilation > ATP sulfurylase (APS)
Quercus lobata, MapMan bin assignment (PLAZA 5.0)

Identifier: 25.2.1.1
Parent bin: Nutrient uptake > sulfur assimilation > sulfate assimilation

Genes assigned to this bin (4):
LOC115994515, QL06p000744, QL02p011178, APS2
